Butanoate metabolism - Nitrosopumilus adriaticus
KEGG pathway nin00650
Organism: Nitrosopumilus adriaticus (Prokaryotes > Archaea > Nitrososphaerota > Nitrosopumilus)
Projected from a reference pathway through KEGG orthologs, so not all of it need apply to this organism.
Class: Metabolism > Carbohydrate metabolism

[Reactions]
  Acetyl-CoA <=> Acetoacetyl-CoA. 2 Acetyl-CoA <=> CoA + Acetoacetyl-CoA (R00238, EC 2.3.1.9). Catalysed by acetyl-CoA C-acetyltransferase: NADRNF5_0249, NADRNF5_1222.
  Acetoacetyl-CoA + Acetyl-CoA => (S)-3-Hydroxy-3-methylglutaryl-CoA. (S)-3-Hydroxy-3-methylglutaryl-CoA + CoA <=> Acetyl-CoA + H2O + Acetoacetyl-CoA (R01978, EC 2.3.3.10). Catalysed by hydroxymethylglutaryl-CoA synthase: NADRNF5_1243.
  Succinate semialdehyde => Succinate. Succinate semialdehyde + NAD+ + H2O <=> Succinate + NADH + H+ (R00713, EC 1.2.1.16). Catalysed by succinate-semialdehyde dehydrogenase / glutarate-semialdehyde dehydrogenase: gabD (NADRNF5_0276).
  Succinate semialdehyde => Succinate. Succinate semialdehyde + NADP+ + H2O <=> Succinate + NADPH + H+ (R00714, EC 1.2.1.16, 1.2.1.79). Catalysed by succinate-semialdehyde dehydrogenase / glutarate-semialdehyde dehydrogenase: gabD.
  Succinate <=> Fumarate. Quinone + Succinate <=> Hydroquinone + Fumarate (R02164, EC 1.3.5.1). Catalysed by succinate dehydrogenase flavoprotein subunit: sdhA (NADRNF5_1992); succinate dehydrogenase iron-sulfur subunit: sdhB (NADRNF5_1989); succinate dehydrogenase cytochrome b subunit: sdhC (NADRNF5_1991); succinate dehydrogenase membrane anchor subunit: sdhD (NADRNF5_1990).
  Pyruvate => (S)-2-Acetolactate. (S)-2-Acetolactate + CO2 <=> 2 Pyruvate (R00226, EC 2.2.1.6). Catalysed by acetolactate synthase I/II/III large subunit: ilvB (NADRNF5_0859), NADRNF5_1799; acetolactate synthase I/III small subunit: ilvH (NADRNF5_0860).
  Pyruvate => Acetyl-CoA. 2 Reduced ferredoxin + Acetyl-CoA + CO2 + 2 H+ <=> 2 Oxidized ferredoxin + Pyruvate + CoA (R01196, EC 1.2.7.11). Catalysed by 2-oxoglutarate/2-oxoacid ferredoxin oxidoreductase subunit alpha: NADRNF5_1762; 2-oxoglutarate/2-oxoacid ferredoxin oxidoreductase subunit beta: NADRNF5_1761.
  (R)-3-Hydroxybutanoyl-CoA <=> Poly-beta-hydroxybutyrate. n (R)-3-Hydroxybutanoyl-CoA <=> Poly-beta-hydroxybutyrate + n CoA (R04254, EC 2.3.1.304). Catalysed by poly[(R)-3-hydroxyalkanoate] polymerase subunit PhaC: NADRNF5_0944; poly[(R)-3-hydroxyalkanoate] polymerase subunit PhaE: NADRNF5_0945.
  Vinylacetyl-CoA <=> Crotonoyl-CoA (R03031, EC 5.3.3.3). Catalysed by 4-hydroxybutyryl-CoA dehydratase / vinylacetyl-CoA-Delta-isomerase: abfD (NADRNF5_2050).
  4-Hydroxybutyryl-CoA <=> Crotonoyl-CoA. 4-Hydroxybutyryl-CoA <=> Crotonoyl-CoA + H2O (R10782, EC 4.2.1.120). Catalysed by 4-hydroxybutyryl-CoA dehydratase / vinylacetyl-CoA-Delta-isomerase: abfD.
